Selenocompound metabolism in Pseudogulbenkiania sp. (strain NH8B)
Subsystem of Path2Models BMID000000141975, a genome-scale metabolic model of Pseudogulbenkiania sp. (strain NH8B). It holds 11 reactions and 11 genes.
The model assigns no subsystems; reactions are grouped by the KEGG pathway of their KEGG reaction, so a group may be only a fragment of its pathway. Arrows are two-way because the pipeline did not curate directions.

- 2 H(+) + 3 H2O + 3 NADP(+) + hydrogen selenide ⇌ 5 H(+) + selenous acid + 3 NADPH in the intracellular. Hydrogen selenide:NADP+ oxidoreductase (EC 1.8.1.2, 1.8.1.9), encoded by NH8B_1734. KEGG R03596.
- H2O + ATP + hydrogen selenide ⇌ H(+) + selenophosphate + AMP + phosphate in the intracellular. ATP:selenide, water phosphotransferase (EC 2.7.9.3), encoded by NH8B_1457. KEGG R03595.
- H(+) + phosphate + L-selenocysteinyl-tRNA(Sec) ⇌ selenophosphate + L-seryl-tRNA(Sec) in the intracellular. selenophosphate:L-seryl-tRNASec selenium transferase (EC 2.9.1.1), encoded by NH8B_2206. KEGG R08219.
- H(+) + L-alanine zwitterion + an oxidized electron acceptor + hydrogen selenide ⇌ AH2 + L-selenocysteine zwitterion in the intracellular. L-selenocysteine selenide-lyase (L-alanine-forming) (EC 4.4.1.16), encoded by NH8B_2178. KEGG R03599.
- 2 H(+) + selenic acid + ATP ⇌ 2 H(+) + diphosphate(3-) + adenosine 5'-phosphoselenate in the intracellular. ATP:selenate adenylyltransferase (EC 2.7.7.4), encoded by NH8B_2823 or NH8B_2824. KEGG R04929.
- diphosphate(3-) + AMP + Sem-tRNA(Met) ⇌ L-selenomethionine + ATP + tRNA(Met) in the intracellular. Selenomethionine:tRNAMet ligase (AMP-forming) (EC 6.1.1.10), encoded by NH8B_1069. KEGG R04773.
- NH4(+) + 2-oxobutanoate + methylselenol ⇌ L-selenomethionine + H2O in the intracellular. Selenomethionine methanethiol-lyase (deaminating) (EC 4.4.1.1, 4.4.1.11), encoded by NH8B_3749. KEGG R04770.
- 5 H(+) + L-selenomethionine + tetrahydropteroyltri-L-glutamate(4-) ⇌ 5 H(+) + selenohomocysteine + 5-methyltetrahydropteroyltri-L-glutamate(4-) in the intracellular. 5-methyltetrahydropteroyltri-L-glutamate:L-selenohomocysteine Se-methyltransferase (EC 2.1.1.13, 2.1.1.14), encoded by NH8B_0054 or NH8B_0796. KEGG R09365.
- 2 H(+) + NH4(+) + pyruvate + selenohomocysteine ⇌ 2 H(+) + L-selenocystathionine + H2O in the intracellular. Selenocystathionine L-homocysteine-lyase (deaminating) (EC 4.4.1.8), encoded by NH8B_3570. KEGG R04941.
- H2O + Se-methyl-L-selenocysteine zwitterion ⇌ NH4(+) + pyruvate + methylselenol in the intracellular. Se-methyl-L-selenocysteine methaneselenol-lyase (deaminating; pyruvate-forming) (EC 4.4.1.16), encoded by NH8B_2178. KEGG R09366.
- 2 H2O + 2 NADP(+) + methylselenol ⇌ 2 H(+) + Methylselenic acid + 2 NADPH in the intracellular. methaneselenol:NADP+ oxidoreductase (EC 1.8.1.9), encoded by NH8B_1734. KEGG R09372.